Organism: Salvia miltiorrhiza Bunge
Source: RedsageCyc enzyme list, placed on PMN pathways by enzyme name (computationally predicted pathway/genome database)

Reactions in order:
1. 2 H2O + UTP => 2 H+ + 2 phosphate + UMP (EC 3.6.1.5)
   no enzyme is linked to this step in the database
2. UMP + H2O => uridine + phosphate (EC 3.1.3.5)
   no enzyme is linked to this step in the database
3. 2 H2O + CTP => 2 H+ + 2 phosphate + CMP (EC 3.6.1.5)
   no enzyme is linked to this step in the database
4. CMP + H2O => cytidine + phosphate (EC 3.1.3.91, 3.1.3.5)
   no enzyme is linked to this step in the database
5. ATP + UTP + L-glutamine + H2O => 2 H+ + ADP + phosphate + CTP + L-glutamate (EC 6.3.4.2)
   enzyme: CTP synthetase, encoded by SMIL_00014144, SMIL_00023948

Genes (2): SMIL_00014144, SMIL_00023948

This is the pathway UTP and CTP dephosphorylation I

Identifier: PWY-7185
Synonyms: pyrimidine nucleotides dephosphorylation
Pathway class: UTP and CTP Dephosphorylation
Linked pathways: UTP -> superpathway of pyrimidine ribonucleotides de novo biosynthesis
Evidence in the reference record: computational

Summary (from the reference record of this pathway):
General Background The de novo pathway of pyrimidine nucleotide synthesis produces only the uridine ribonucleotide UMP. All other ribo- and deoxyribonucleotides have to be derived from that nucleotide. Neither UMP nor UDP can be directly converted to CMP or CDP, respectively. The only uridine-based nucleotide that can be converted to a cytidine-based nucleotide is the triphosphate form UTP. Thus the conversion of uridine-based nucleotides to cytidine-based nucleotides involves the phosphorylation of the de novo-synthesized UMP to UTP and its conversion to CTP (see UTP and CTP de novo biosynthesis). Since the mono- and diphosphate forms are essential for protein and lipid glycosylation reactions (for example, in compounds such as CDP-glycerol and CMP-3-deoxy-β-D-manno-octulosonate), nucleotide triphosphates need to be dephosphorylated to the mono- and diphosphate forms. There are many enzymes that catalyze phosphorylation, dephosphorylation, and amination of pyrimidine nucleotides, and these enzymes are often restricted to specific taxonomic groups. Thus, several pathway variants exist in MetaCyc to describe these transformations. About This Pathway This pathway is predicted to occur only in eukaryotes and thermophilic bacteria and archaea, since one of its key enzymes, EC 3.6.1.15, nucleoside-triphosphatase, is not present in mesophilic bacteria (note that in this pathway display, the reactions of this enzyme are actually labeled as [EC 3.6.1.5]). This enzyme removes the terminal phosphate group from nucleoside triphosphates, generating the corresponding diphophates. Even though the enzymes EC 6.3.4.2, CTP synthase (glutamine hydrolysing), CTP synthase, and EC 3.1.3.5, 5′-nucleotidase, 5′-nucleotidase, have not been studied in plants at this time, they are predicted to function in them [PMID 16669783].
